# Rxrb
Organism: Mus musculus (translated from human by orthology)
Identifier: P28704
Protein name: Retinoic acid receptor RXR-beta

Regulation collected from pathway and interaction resources:
1. Rara (Retinoic acid receptor alpha) activates Rxrb [HINT, HPRD, HuRI, IntAct, Lit-BM-17, SPIKE, SignaLink3, Wang; PMID 25303530, 26871637, 15604093, 16189514, 20211142, 21988832, 29892012, 31515488, 32296183, 1310259, 16713569, 10828175, 23331499]
2. Rarb (Retinoic acid receptor beta) activates Rxrb [HINT, HPRD, HuRI, IntAct, SIGNOR, SPIKE, SignaLink3, Wang; PMID 1331778, 26871637, 15604093, 25416956, 32296183, 1310351, 1310259, 12112017, 23331499]
3. Rarg (Retinoic acid receptor gamma) activates Rxrb [HINT, HPRD, HuRI, IntAct, SIGNOR, SPIKE, SignaLink3, Wang; PMID 33961781, 15604093, 32296183, 1310351, 1310259, 10721822, 18988627, 23331499]
4. Nr1h2 (Oxysterols receptor LXR-beta) activates Rxrb [BioGRID, HINT, HPRD, HuRI, Lit-BM-17, SPIKE, SignaLink3, Wang; PMID 10187832, 27011007, 27599745, 15604093, 16189514, 14993927, 23331499]
5. Nrip1 (Nuclear receptor-interacting protein 1) activates Rxrb [HINT, HPRD, SPIKE, SignaLink3, Wang; PMID 11278635, 12403842, 12549917, 9013766, 9626662, 16189514, 23331499]
6. Nr4a2 (Nuclear receptor subfamily 4 group A member 2) activates Rxrb [HINT, HPRD, SPIKE, SignaLink3; PMID 7705655, 7758108, 15604093, 16189514, 23331499, 9636132]
7. Nr0b2 (Nuclear receptor subfamily 0 group B member 2) activates Rxrb [HPRD, SPIKE, SignaLink3; PMID 10594021, 16189514, 10845098, 23331499]
8. Ppard (Peroxisome proliferator-activated receptor delta) activates Rxrb [HPRD, Lit-BM-17, SignaLink3, Wang; PMID 15604093, 22205725, 12576510, 23331499]
9. Thra (Thyroid hormone receptor alpha) activates Rxrb [HPRD, SPIKE, SignaLink3; PMID 1331778, 16189514, 10845098, 23331499]
10. Vdr (Vitamin D3 receptor) activates Rxrb [HPRD, Lit-BM-17, SignaLink3; PMID 15604093, 21988832, 11094341, 23331499]
11. Thrb (Thyroid hormone receptor beta) activates Rxrb [HPRD, SignaLink3; PMID 15604093, 12585964, 23331499]
12. Nr2f1 activates Rxrb [SignaLink3; PMID 10900149, 23331499]
13. Nr2f2 (COUP transcription factor 2) activates Rxrb [SignaLink3; PMID 10900149, 23331499]
14. Ppara (Peroxisome proliferator-activated receptor alpha) activates Rxrb [SignaLink3, Wang; PMID 23331499, 8384714]
15. Signalling regulators without a cited paper, each activates Rxrb: Akt1, Mapk1, Mapk3, Prkca, Prkcg [Wang]
16. Foxp3 (Forkhead box protein P3) regulates transcription of Rxrb [HTRIdb; PMID 20554955]
17. Thra (Thyroid hormone receptor alpha) induces transcription of Rxrb [NTNU.Curated; PMID 8294402]
18. Binding partners, no direction known: Nr1h4 [HINT, HuRI, IntAct, Wang; PMID 26871637, 33961781, 28514442, 32296183]; Nr1i2 [HPRD, SPIKE; PMID 15604093, 9727070, 16189514]; Rxrb [HINT, HPRD; PMID 11782480, 27599745]; Spop [HPRD, SPIKE; PMID 16189514]